Nitrate reduction (denitrification) in Chryseobacterium fistulae

Class: Nitrogen metabolism. Proteins placed by automatic annotation (unreviewed entries).

Sub-pathway: dinitrogen from nitrate
Step 2 of 4: nitrite reductase (NO-forming) (EC 1.7.2.1). Genes: aniA (CHRY9393_00848, A0A6N4XS27)
  nitric oxide + Fe(III)-[cytochrome c] + H2O = Fe(II)-[cytochrome c] + nitrite + 2 H(+) [RHEA:15233]
